Cytokine-cytokine receptor interaction - Mastomys coucha (southern multimammate mouse)
KEGG pathway mcoc04060
Organism: Mastomys coucha (southern multimammate mouse) (Eukaryotes > Animals > Mammals > Rodents)
Projected from a reference pathway through KEGG orthologs, so not all of it need apply to this organism.
Class: Environmental Information Processing > Signaling molecules and interaction

Cytokines are soluble extracellular proteins or glycoproteins that are crucial intercellular regulators and mobilizers of cells engaged in innate as well as adaptive inflammatory host defenses, cell growth, differentiation, cell death, angiogenesis, and development and repair processes aimed at the restoration of homeostasis. Cytokines are released by various cells in the body, usually in response to an activating stimulus, and they induce responses through binding to specific receptors on the cell surface of target cells. Cytokines can be grouped by structure into different families and their receptors can likewise be grouped.

## Interactions and regulation (reference wiring, genes placed by orthology)
- Key: -> activation, -| inhibition, => induced expression, =| repressed expression, --- binding, -+- dissociation, ..> indirect effect, -/- lost interaction, ... state change.
- Il6 -> the complex of Il6st + Il6r
- 116095401 [IFNA] group (116095401 [IFNA], 116095403 [IFNA], 116095406 [IFNA], 116095408 [IFNA], 116095410 [IFNA], 116095417 [IFNA], 116095418 [IFNA], 116095419 [IFNA], 116095420 [IFNA], 116095421 [IFNA], 116096218 [IFNA]) -> the complex of Ifnar2 + Ifnar1
- Tnf -> Tnfrsf1a; Tnfrsf1b
- Ccl1 -> Ccr8; Ackr4
- Ccl25 -> Ccr9; Ackr4
- Ccl19 -> Ackr4; Ccr7
- Ccl21 -> Ackr4; Ccr7
- 116077413 [CCL3] -> 116073448 [CCR5]
- 116077707 [CCL4]/116078014 [CCL4] -> 116073448 [CCR5]
- 116070642 [CXCL1_2_3]/116070643 [CXCL1_2_3]/116070644 [CXCL1_2_3] -> 116089225 [CXCR1]; Cxcr2
- 116070638 [CXCL5_6] -> 116089225 [CXCR1]; Cxcr2
- 116104586 [IL8] -> 116089225 [CXCR1]; Cxcr2
- Il2 -> the complex of Il2rg + Il2rb + Il2ra; the complex of Il2rg + Il2rb
- Il4 -> the complex of Il4r + Il2rg
- Il7 -> the complex of Il7r + Il2rg
- Il11 -> the complex of Il11ra + Il6st
- Il12a/Il12b -> the complex of Il12rb2 + Il12rb1
- Il23a -> the complex of Il12rb1 + Il23r
- Ifnb1 -> the complex of Ifnar2 + Ifnar1
- Ifnk -> the complex of Ifnar2 + Ifnar1
- Ifne -> the complex of Ifnar2 + Ifnar1
- Ifng -> the complex of Ifngr2 + Ifngr1
- Lta -> Tnfrsf1a; Tnfrsf1b; Ltbr; Tnfrsf14
- Ltb -> Ltbr
- Tnfsf14 -> Ltbr; Tnfrsf14
- Faslg -> Fas
- Tgfb1 is linked to the complex of Tgfbr1 + Tgfbr2 (relation type not given)
- Tgfb2 is linked to the complex of Tgfbr1 + Tgfbr2 (relation type not given)
- Tgfb3 is linked to the complex of Tgfbr1 + Tgfbr2 and the complex of Acvrl1 + Tgfbr2 (relation type not given)
- Gdf15 is linked to Tgfbr2 (relation type not given)
- Bmp2 -> the complex of Bmpr1a + Acvr2a; the complex of Bmpr1a + Acvr2b; the complex of Bmpr1a + Bmpr2; the complex of Acvr2a + Bmpr1b; the complex of Bmpr1b + Acvr2b; the complex of Bmpr2 + Bmpr1b
- Bmp4 -> the complex of Bmpr1a + Acvr2a; the complex of Bmpr1a + Acvr2b; the complex of Bmpr1a + Bmpr2; the complex of Acvr2a + Bmpr1b; the complex of Bmpr1b + Acvr2b; the complex of Bmpr2 + Bmpr1b
- Gdf5 -> the complex of Bmpr1a + Acvr2a; the complex of Bmpr1a + Acvr2b; the complex of Bmpr1a + Bmpr2; the complex of Acvr2a + Bmpr1b; the complex of Bmpr1b + Acvr2b; the complex of Bmpr2 + Bmpr1b
- Gdf6 -> the complex of Bmpr1a + Acvr2a; the complex of Bmpr1a + Acvr2b; the complex of Bmpr1a + Bmpr2; the complex of Acvr2a + Bmpr1b; the complex of Bmpr1b + Acvr2b; the complex of Bmpr2 + Bmpr1b
- Ccl17 -> Ccr4
- Ccl22 -> Ccr4
- Ccl5 -> Ccr4; 116073448 [CCR5]; Ccr3; 116072945 [CCR1]/116073407 [CCR1]
- Ppbp -> Cxcr2
- 116070641 [PF4] -> Cxcr3
- Cxcl9 -> Cxcr3
- Cxcl10 -> Cxcr3
- Cxcl11 -> Cxcr3
- Il9 -> the complex of Il9r + Il2rg
- Il15 -> the complex of Il15ra + Il2rg + Il2rb
- Il21 -> the complex of Il21r + Il2rg
- Il27/Ebi3 -> the complex of Il27ra + Il6st
- Il31 -> the complex of Il31ra + Osmr
- Il1a -> the complex of Il1rap + Il1r1; Il1r2
- Il1b -> the complex of Il1rap + Il1r1; Il1r2
- Il1rn -> Il1r2
- Il1rn -| the complex of Il1rap + Il1r1
- Il36rn -> the complex of Il1rap + Il36r
- Tnfsf15 -> Tnfrsf25
- Tnfsf10 -> 116084931 [TNFRSF10A_B]
- Gdf2 is linked to the complex of Acvrl1 + Acvr2a and the complex of Acvrl1 + Bmpr2 (relation type not given)
- Bmp10 is linked to the complex of Acvrl1 + Acvr2a and the complex of Acvrl1 + Bmpr2 (relation type not given)
- Inha is linked to Acvr2a and Acvr2b (relation type not given)
- Bmp3 is linked to Acvr2b (relation type not given)
- Gdf7 -> the complex of Bmpr1a + Acvr2a; the complex of Bmpr1a + Acvr2b; the complex of Bmpr1a + Bmpr2; the complex of Acvr2a + Bmpr1b; the complex of Bmpr1b + Acvr2b; the complex of Bmpr2 + Bmpr1b
- Bmp15 -> the complex of Bmpr2 + Bmpr1b
- 116077413 [CCL3] -> 116072945 [CCR1]/116073407 [CCR1]
- 116078275 [CCL8] -> 116073448 [CCR5]; Ackr4; Ccr2; 116072945 [CCR1]/116073407 [CCR1]
- Cxcl13 -> Cxcr3; Cxcr5
- Cxcl12 -> Cxcr4; Ackr3
- Cxcl16 -> Cxcr6
- Tslp -> the complex of 116074468 [TSLPR] + Il7r
- 116078664 [IL3] -> the complex of 116078335 [IL3RA] + Csf2rb
- Clcf1 -> the complex of Cntfr + Lifr + Il6st
- Cntf -> the complex of Cntfr + Lifr + Il6st
- Ctf1/116100915 [CTF2] -> the complex of Lifr + Il6st
- Lif -> the complex of Lifr + Il6st
- 116091875 [IL36A] -> the complex of Il1rap + Il36r
- Il36b -> the complex of Il1rap + Il36r
- Il36g -> the complex of Il1rap + Il36r
- Il38 -> the complex of Il1rap + Il36r
- 116089781 [IL37] -> the complex of Il18rap + Il18r1
- Il18 -> the complex of Il18rap + Il18r1
- Ngf -> Ngfr
- Gdf10 is linked to the complex of Acvr1b + Acvr2a (relation type not given)
- Gdf11 is linked to the complex of Tgfbr1 + Acvr2a, the complex of Tgfbr1 + Acvr2b, the complex of Acvr1b + Acvr2a and the complex of Acvr1b + Acvr2b (relation type not given)
- 116078206 [CCL15_23] -> 116072945 [CCR1]/116073407 [CCR1]
- 116078206 [CCL15_23] -> Ccr3
- Il5 -> the complex of Il5ra + Csf2rb
- Csf2 -> the complex of Csf2rb + 116075238 [CSF2RA]
- Il4 -> Il4r; the complex of Il13ra1 + Il4r; the complex of Il4r + Il13ra2
- Osm -> the complex of Lifr + Il6st
- Osm -> the complex of Osmr + Il6st
- Il17a -> the complex of Il17ra + Il17rc
- Il33 -> the complex of Il33r + Il1rap
- Tnfsf11 -> Tnfrsf11b; Tnfrsf11a
- Tnfsf12 -> Tnfrsf12a
- Cd70 -> Cd27
- Tnfsf8 -> Tnfrsf8
- Inhba is linked to the complex of Acvr1b + Acvr2a and the complex of Acvr1b + Acvr2b (relation type not given)
- Inhbb is linked to the complex of Acvr1b + Acvr2a, the complex of Acvr1b + Acvr2b, the complex of Acvr1c + Acvr2a and the complex of Acvr1c + Acvr2b (relation type not given)
- Gdf1 is linked to the complex of Acvr1b + Acvr2a, the complex of Acvr1b + Acvr2b, the complex of Acvr1c + Acvr2a and the complex of Acvr1c + Acvr2b (relation type not given)
- Gdf3 is linked to the complex of Acvr1b + Acvr2a, the complex of Acvr1b + Acvr2b, the complex of Acvr1c + Acvr2a and the complex of Acvr1c + Acvr2b (relation type not given)
- Nodal is linked to the complex of Acvr1b + Acvr2a, the complex of Acvr1b + Acvr2b, the complex of Acvr1c + Acvr2a and the complex of Acvr1c + Acvr2b (relation type not given)
- Mstn -> the complex of Tgfbr1 + Acvr2b; the complex of Acvr1b + Acvr2b
- Bmp5 -> the complex of Acvr2a + Acvr1; the complex of Acvr1 + Acvr2b; the complex of Bmpr2 + Acvr1; the complex of Bmpr1a + Acvr2a; the complex of Bmpr1a + Acvr2b; the complex of Bmpr1a + Bmpr2; the complex of Bmpr1b + Acvr2a; the complex of Bmpr1b + Acvr2b; the complex of Bmpr2 + Bmpr1b
- Bmp6 -> the complex of Acvr2a + Acvr1; the complex of Acvr1 + Acvr2b; the complex of Bmpr2 + Acvr1; the complex of Bmpr1a + Acvr2a; the complex of Bmpr1a + Acvr2b; the complex of Bmpr1a + Bmpr2; the complex of Bmpr1b + Acvr2a; the complex of Bmpr1b + Acvr2b; the complex of Bmpr2 + Bmpr1b
- Bmp7 -> the complex of Acvr2a + Acvr1; the complex of Acvr1 + Acvr2b; the complex of Bmpr2 + Acvr1; the complex of Bmpr1a + Acvr2a; the complex of Bmpr1a + Acvr2b; the complex of Bmpr1a + Bmpr2; the complex of Bmpr1b + Acvr2a; the complex of Bmpr1b + Acvr2b; the complex of Bmpr2 + Bmpr1b
- 116095763 [BMP8]/116095764 [BMP8] -> the complex of Acvr2a + Acvr1; the complex of Acvr1 + Acvr2b; the complex of Bmpr2 + Acvr1; the complex of Bmpr1a + Acvr2a; the complex of Bmpr1a + Acvr2b; the complex of Bmpr1a + Bmpr2; the complex of Bmpr1b + Acvr2a; the complex of Bmpr1b + Acvr2b; the complex of Bmpr2 + Bmpr1b
- 116076991 [CCL7] -> 116072945 [CCR1]/116073407 [CCR1]; Ccr3; Ccr2
- 116076990 [CCL2]/116077958 [CCL2] -> Ccr2
- Ccl24 -> Ccr3
- Ccl26 -> Ccr3
- Xcl1 -> Xcr1
- Il13 -> the complex of Il13ra1 + Il4r; the complex of Il4r + Il13ra2; Il13ra1; Il13ra2
- Il10 -> the complex of Il10rb + Il10ra
- Il19 -> the complex of Il20ra + Il20rb
- Il17f -> the complex of Il17ra + Il17rc
- Il17b -> Il17rb
- Il17c -> Il17re
- Cd40lg -> Cd40
- Tnfsf9 -> Tnfrsf9
- Tnfsf4 -> Tnfrsf4
- Tnfsf18 -> Tnfrsf18
- Gdf9 is linked to the complex of Acvr1b + Bmpr2 (relation type not given)
- 116095863 [CCL27] -> Ccr2; Ccr3; Ccr10
- Ccl28 -> Ccr3; Ccr10
- Ccl20 -> Ccr6
- Cx3cl1 -> Cx3cr1
- Epo -> Epor
- 116077584 [GH] -> Ghr
- Prl group (Prl, 116081753 [PRL], 116081775 [PRL], 116082128 [PRL], 116082207 [PRL], 116082394 [PRL], 116082402 [PRL], 116082510 [PRL]) -> Prlr
- Thpo -> Mpl
- Il20 -> the complex of Il20ra + Il20rb; the complex of Il22ra1 + Il20rb
- Il24 -> the complex of Il20ra + Il20rb; the complex of Il22ra1 + Il20rb
- Il22 -> the complex of Il10rb + Il22ra1
- Il25 -> the complex of Il17rb + Il17ra
- Il16 -> Cd4
- 116079094 [TNFSF13] -> Tnfrsf17; Tnfrsf13b
- Tnfsf13b -> Tnfrsf17; Tnfrsf13b; Tnfrsf13c
- Amh is linked to the complex of Acvr1 + Amhr2 and the complex of Bmpr1a + Amhr2 (relation type not given)
- Csf3 -> Csf3r
- Lep -> Lepr
- 116100323 [IFNL1] -> the complex of Il10rb + Ifnlr1
- Il34 -> Csf1r
- Csf1 -> Csf1r

## Genes
- Bmp3 (116067908): bone morphogenetic protein 3 [K05496]
- Ccl22 (116067965): C-C motif chemokine 22 [K21095]
- Il17c (116068160): interleukin-17C [K05491]
- Il31 (116068393): interleukin-31 [K22631]
- Tgfb2 (116068447): transforming growth factor beta-2 proprotein [K13376]
- Ccl24 (116068543): C-C motif chemokine 24 [K21097]
- Ccl25 (116068853): C-C motif chemokine 25 [K13072]
- Lif (116068881): leukemia inhibitory factor isoform X1 [K05419]
- Tnfsf13b (116068892): tumor necrosis factor ligand superfamily member 13B isoform X1 [K05476]
- Osm (116069310): oncostatin-M isoform X1 [K05418]
- Gdf1 (116069460): embryonic growth/differentiation factor 1 [K05495]
- Il12rb1 (116069495): interleukin-12 receptor subunit beta-1 isoform X1 [K05063]
- Il24 (116069650): interleukin-24 [K22668]
- Il15 (116069657): interleukin-15 isoform X1 [K05433]
- Il27ra (116069701): interleukin-27 receptor subunit alpha [K19598]
- Cx3cl1 (116069910): fractalkine [K05508]
- Ccl17 (116069912): C-C motif chemokine 17 [K21083]
- Il20 (116070110): interleukin-20 isoform X1 [K22667]
- Il19 (116070123): interleukin-19 isoform X1 [K05444]
- Il10 (116070135): interleukin-10 [K05443]
- Il34 (116070179): interleukin-34 isoform X1 [K22633]
- 116070638: C-X-C motif chemokine 5/6 [K05506]
- Ppbp (116070639): platelet basic protein [K10029]
- 116070641: platelet factor 4 [K05407]
- 116070642: C-X-C motif chemokine 1/2/3 [K05505]
- 116070643: C-X-C motif chemokine 1/2/3 [K05505]
- 116070644: C-X-C motif chemokine 1/2/3 [K05505]
- Cxcl9 (116070658): C-X-C motif chemokine 9 [K05416]
- Tnfsf4 (116070781): tumor necrosis factor ligand superfamily member 4 [K05469]
- Faslg (116070785): tumor necrosis factor ligand superfamily member 6 [K04389]
- Xcl1 (116070853): lymphotactin [K05507]
- Epo (116070961): erythropoietin isoform X1 [K05437]
- Rell1 (116071004): RELT-like protein 1 isoform X1 [K26541]
- Gdf15 (116071460): growth/differentiation factor 15 [K05504]
- Xcr1 (116072654): chemokine XC receptor 1 [K04193]
- Il10ra (116072687): interleukin-10 receptor subunit alpha [K05134]
- Ccr4 (116072754): C-C chemokine receptor type 4 [K04179]
- Bmp5 (116072791): bone morphogenetic protein 5 [K04663]
- Il18 (116072916): interleukin-18 [K05482]
- 116072945: C-C chemokine receptor 1-like protein 1 [K04176]
- Il20rb (116072998): interleukin-20 receptor subunit beta isoform X1 [K05137]
- Acvr2b (116073020): activin receptor type-2B isoform X1 [K13596; EC 2.7.11.30]
- Epor (116073027): erythropoietin receptor isoform X1 [K05079]
- Ccr8 (116073129): C-C chemokine receptor type 8 [K04183]
- Ccr3 (116073366): C-C chemokine receptor type 3 [K04178]
- Cx3cr1 (116073390): CX3C chemokine receptor 1 [K04192]
- 116073407: C-C chemokine receptor type 1 [K04176]
- Ccr2 (116073446): C-C chemokine receptor type 2 [K04177]
- 116073448: C-C chemokine receptor type 5 [K04180]
- Cxcr5 (116073481): C-X-C chemokine receptor type 5 isoform X1 [K04190]
- Tgfbr2 (116073579): TGF-beta receptor type-2 isoform X1 [K04388; EC 2.7.11.30]
- Ccr9 (116073735): C-C chemokine receptor type 9 [K04184]
- Cxcr6 (116073739): C-X-C chemokine receptor type 6 [K04191]
- Ackr4 (116073915): atypical chemokine receptor 4 [K04186]
- Tnfrsf21 (116074341): tumor necrosis factor receptor superfamily member 21 isoform X1 [K05157]
- 116074468: thymic stromal-derived lymphopoietin receptor [K05078]
- Tnf (116074547): tumor necrosis factor isoform X1 [K03156]
- Cd70 (116074579): CD70 antigen [K05470]
- Ltb (116074585): lymphotoxin-beta [K03157]
- Nodal (116074735): nodal homolog [K04666]
- Ebi3 (116074768): interleukin-27 subunit beta [K24476]
- Lta (116074778): lymphotoxin-alpha [K05468]
- Tnfsf14 (116074815): tumor necrosis factor ligand superfamily member 14 isoform X1 [K05477]
- Edar (116075145): tumor necrosis factor receptor superfamily member EDAR [K05162]
- Tnfsf9 (116075222): tumor necrosis factor ligand superfamily member 9 [K05472]
- 116075238: granulocyte-macrophage colony-stimulating factor receptor subunit alpha-like isoform X1 [K05066]
- Il2rb (116075473): interleukin-2 receptor subunit beta [K05069]
- Il13ra1 (116075762): interleukin-13 receptor subunit alpha-1 [K05076]
- Amh (116075965): muellerian-inhibiting factor [K04665]
- Il23a (116075994): interleukin-23 subunit alpha isoform X1 [K05426]
- Il22 (116076090): interleukin-22 [K05445]
- Ifng (116076208): interferon gamma [K04687]
- Gdf11 (116076246): growth/differentiation factor 11 [K22679]
- Inhbe (116076261): inhibin beta E chain [K22689]
- Inhbc (116076339): inhibin beta C chain [K22688]
- Csf2 (116076945): granulocyte-macrophage colony-stimulating factor [K05427]
- 116076990: C-C motif chemokine 2 [K14624]
- 116076991: C-C motif chemokine 7 [K05509]
- Ccr10 (116076994): C-C chemokine receptor type 10 isoform X1 [K04185]
- Cxcl16 (116077023): C-X-C motif chemokine 16 [K10035]
- 116077413: C-C motif chemokine 3 [K05408]
- 116077584: growth hormone [K05438]
- Ccl5 (116077650): C-C motif chemokine 5 [K12499]
- Il12b (116077653): interleukin-12 subunit beta [K05425]
- Tnfrsf12a (116077677): tumor necrosis factor receptor superfamily member 12A isoform X1 [K05149]
- 116077707: C-C motif chemokine 4 [K12964]
- 116077958: C-C motif chemokine 2 [K14624]
- Csf3 (116077970): granulocyte colony-stimulating factor [K05423]
- Il9r (116078001): interleukin-9 receptor isoform X1 [K05073]
- 116078014: C-C motif chemokine 4 [K12964]
- Ccl1 (116078152): C-C motif chemokine 1 [K05514]
- Ccr6 (116078180): C-C chemokine receptor type 6 isoform X1 [K04181]
- 116078206: C-C motif chemokine 15/23 [K05511]
- 116078275: C-C motif chemokine 8 [K16596]
- 116078335: interleukin-3 receptor subunit alpha-like isoform X1 [K04737]
- Ngfr (116078356): tumor necrosis factor receptor superfamily member 16 [K02583]
- Il5 (116078387): interleukin-5 [K05428]
- Tnfrsf13b (116078412): tumor necrosis factor receptor superfamily member 13B [K05150]
- Ccr7 (116078516): C-C chemokine receptor type 7 [K04182]
- Il13 (116078552): interleukin-13 [K05435]
- Gdf9 (116078657): LOW QUALITY PROTEIN: growth/differentiation factor 9 [K22673]
- 116078664: interleukin 3 [K04736]
- Il4 (116078788): interleukin-4 [K05430]
- Tnfsf12 (116079091): tumor necrosis factor ligand superfamily member 12 isoform X1 [K05474]
- 116079094: tumor necrosis factor ligand superfamily member 13 isoform X1 [K05475]
- Gdf7 (116079977): growth/differentiation factor 7 [K20013]
- Acvrl1 (116079992): serine/threonine-protein kinase receptor R3 [K13594; EC 2.7.11.30]
- Acvr1b (116080007): activin receptor type-1B [K13567; EC 2.7.11.30]
- Tgfb3 (116080097): transforming growth factor beta-3 proprotein [K13377]
- Il9 (116081439): interleukin-9 [K05432]
- Tnfrsf13c (116081618): tumor necrosis factor receptor superfamily member 13C isoform X1 [K05151]
- 116081753: prolactin [K05439]
- Tnfrsf11b (116081769): tumor necrosis factor receptor superfamily member 11B [K05148]
- 116081775: prolactin [K05439]
- Prl (116081833): prolactin isoform X1 [K05439]
- Inhba (116081930): inhibin beta A chain [K04667]
- Cxcl14 (116082114): C-X-C motif chemokine 14 [K10033]
- 116082128: prolactin [K05439]
- 116082207: prolactin [K05439]
- Amhr2 (116082248): anti-Muellerian hormone type-2 receptor isoform X1 [K04672; EC 2.7.11.30]
- Il15ra (116082267): interleukin-15 receptor subunit alpha isoform X1 [K05074]
- Il2ra (116082367): interleukin-2 receptor subunit alpha isoform X1 [K05068]
- 116082394: prolactin [K05439]
- 116082402: prolactin [K05439]
- Csf2rb (116082509): cytokine receptor common subunit beta [K04738]
- 116082510: prolactin [K05439]
- Bmp6 (116082765): bone morphogenetic protein 6 [K16620]
- Ccl28 (116083159): C-C motif chemokine 28 [K05513]
- Prlr (116083209): prolactin receptor [K05081]
- Ghr (116083333): growth hormone receptor isoform X1 [K05080]
- Il7r (116083490): interleukin-7 receptor subunit alpha [K05072]
- Osmr (116083573): oncostatin-M-specific receptor subunit beta isoform X1 [K05057]
- Il31ra (116083598): interleukin-31 receptor subunit alpha isoform X1 [K22630]
- Lifr (116083940): leukemia inhibitory factor receptor [K05058]
- Il6st (116083943): interleukin-6 receptor subunit beta isoform X1 [K05060]
- Tnfsf11 (116084439): tumor necrosis factor ligand superfamily member 11 isoform X1 [K05473]
- Il17rb (116084510): interleukin-17 receptor B isoform X1 [K05165]
- Gdf2 (116084697): growth/differentiation factor 2 [K05503]
- Il25 (116084784): interleukin-25 [K05493]
- Bmp4 (116084889): bone morphogenetic protein 4 isoform X1 [K04662]
- Il17d (116084923): interleukin-17D [K05492]
- 116084931: tumor necrosis factor receptor superfamily member 10B-like [K04722]
- Gdf10 (116084939): growth/differentiation factor 10 [K22674]
- Bmpr1a (116085235): bone morphogenetic protein receptor type-1A [K04673; EC 2.7.11.30]
- Tnfrsf17 (116085337): tumor necrosis factor receptor superfamily member 17 isoform X1 [K05153]
- Tnfrsf19 (116085382): tumor necrosis factor receptor superfamily member 19 [K05155]
- Thpo (116085736): thrombopoietin isoform X1 [K06854]
- Il1rap (116085769): interleukin-1 receptor accessory protein isoform X1 [K04723]
- Ifnar2 (116086124): interferon alpha/beta receptor 2 isoform X1 [K05131]
- Il10rb (116086125): interleukin-10 receptor subunit beta isoform X1 [K05135]
- Ifnar1 (116086128): interferon alpha/beta receptor 1 [K05130]
- Ifngr2 (116086134): interferon gamma receptor 2 isoform X1 [K05133]
- Eda2r (116087001): tumor necrosis factor receptor superfamily member 27 isoform X1 [K05163]
- Rell2 (116087070): RELT-like protein 2 [K26541]
- Il2rg (116087170): cytokine receptor common subunit gamma isoform X1 [K05070]
- Csf1r (116087228): macrophage colony-stimulating factor 1 receptor [K05090; EC 2.7.10.1]
- Il17b (116087676): interleukin-17B [K05490]
- Tslp (116087812): thymic stromal lymphopoietin [K05436]
- Ifnk (116087965): interferon kappa [K05441]
- Gdf6 (116088086): growth/differentiation factor 6 [K20012]
- Il1r2 (116088347): interleukin-1 receptor type 2 isoform X1 [K04387]
- Il1r1 (116088348): interleukin-1 receptor type 1 isoform X1 [K04386]
- Il36r (116088349): interleukin-1 receptor-like 2 [K05172]
- Il18r1 (116088350): interleukin-18 receptor 1 isoform X1 [K05173]
- Il18rap (116088351): interleukin-18 receptor accessory protein [K05174]
- Mstn (116088397): growth/differentiation factor 8 [K05497]
- Bmpr2 (116088482): bone morphogenetic protein receptor type-2 isoform X1 [K04671; EC 2.7.11.30]
- Inha (116088613): inhibin alpha chain [K05500]
- Ackr3 (116088751): atypical chemokine receptor 3 [K04304]
- Il17a (116089088): interleukin-17A [K05489]
- Il17f (116089089): interleukin-17F [K05494]
- Il33r (116089142): interleukin-1 receptor-like 1 isoform X1 [K05171]
- Cxcr2 (116089224): C-X-C chemokine receptor type 2 [K05050]
- 116089225: C-X-C chemokine receptor type 1 [K04175]
- Ccl20 (116089260): C-C motif chemokine 20 [K14625]
- Il36g (116089780): interleukin-36 gamma [K05487]
- 116089781: interleukin 37 [K05485]
- Il1rn (116089782): interleukin-1 receptor antagonist protein isoform X1 [K05481]
- Acvr2a (116090146): activin receptor type-2A isoform X1 [K04670; EC 2.7.11.30]
- Acvr1c (116090192): activin receptor type-1C isoform X1 [K13568; EC 2.7.11.30]
- Acvr1 (116090194): activin receptor type-1 [K04675; EC 2.7.11.30]
- Il1a (116090915): interleukin-1 alpha [K04383]
- Il1b (116090916): interleukin-1 beta [K04519]
- Bmp2 (116090993): bone morphogenetic protein 2 [K21283]
- Cd40 (116091386): tumor necrosis factor receptor superfamily member 5 isoform X1 [K03160]
- Bmp7 (116091480): bone morphogenetic protein 7 [K16621]
- Bmp15 (116091543): bone morphogenetic protein 15 [K05498]
- 116091875: interleukin 36 alpha [K05484]
- Il36b (116091876): interleukin-36 beta [K05486]
- Il36rn (116091877): interleukin-36 receptor antagonist protein [K05483]
- Il38 (116091878): interleukin-1 family member 10 [K05488]
- Gdf5 (116092483): growth/differentiation factor 5 [K04664]
- Cd40lg (116092757): CD40 ligand [K03161]
- Il6r (116093191): interleukin-6 receptor subunit alpha isoform X1 [K05055]
- Ngf (116093520): beta-nerve growth factor isoform X1 [K02582]
- Csf1 (116093601): macrophage colony-stimulating factor 1 isoform X1 [K05453]
- Cxcr3 (116093817): C-X-C chemokine receptor type 3 [K04188]
- Bmpr1b (116093866): bone morphogenetic protein receptor type-1B isoform X1 [K13578; EC 2.7.11.30]
- Il12a (116094048): interleukin-12 subunit alpha [K05406]
- Il2 (116094798): interleukin-2 [K05429]
- Il21 (116094799): interleukin-21 [K05434]
- Il7 (116094928): interleukin-7 isoform X1 [K05431]
- Tnfsf10 (116095017): tumor necrosis factor ligand superfamily member 10 [K04721]
- Tnfsf15 (116095346): tumor necrosis factor ligand superfamily member 15 [K05478]
- Ifnb1 (116095400): interferon beta [K05415]
- 116095401: interferon alpha [K05414]
- 116095403: interferon alpha [K05414]
- 116095406: interferon alpha [K05414]
- 116095408: interferon alpha [K05414]
- 116095410: interferon alpha [K05414]
- 116095417: interferon alpha [K05414]
- 116095418: interferon alpha [K05414]
- 116095419: interferon alpha [K05414]
- 116095420: interferon alpha [K05414]
- 116095421: interferon alpha [K05414]
- Ifne (116095422): interferon epsilon [K05442]
- Mpl (116095514): thrombopoietin receptor isoform X1 [K05082]
- Tnfrsf8 (116095669): tumor necrosis factor receptor superfamily member 8 [K05145]
- Tnfrsf9 (116095690): tumor necrosis factor receptor superfamily member 9 [K05146]
- Tnfrsf18 (116095716): tumor necrosis factor receptor superfamily member 18 [K05154]
- 116095763: bone morphogenetic protein 8 [K16622]
- 116095764: bone morphogenetic protein 8 [K16622]
- Cntfr (116095849): ciliary neurotrophic factor receptor subunit alpha isoform X1 [K05059]
- Il11ra (116095856): interleukin-11 receptor subunit alpha isoform X1 [K05056]
- 116095863: C-C motif chemokine 27 [K16598]
- Ccl21 (116095864): C-C motif chemokine 21 [K16062]
- Ccl19 (116095866): C-C motif chemokine 19 [K05512]
- Tgfbr1 (116095983): TGF-beta receptor type-1 isoform X1 [K04674; EC 2.7.11.30]
- Tnfsf8 (116096133): tumor necrosis factor ligand superfamily member 8 [K05471]
- 116096218: interferon alpha [K05414]
- Lepr (116096304): leptin receptor isoform X1 [K05062]
- Csf3r (116096625): granulocyte colony-stimulating factor receptor isoform X1 [K05061]
- Ifnlr1 (116096844): interferon lambda receptor 1 [K05140]
- Il22ra1 (116096845): interleukin-22 receptor subunit alpha-1 [K05138]
- Tnfrsf1b (116096996): tumor necrosis factor receptor superfamily member 1B isoform X1 [K05141]
- Il13ra2 (116097084): interleukin-13 receptor subunit alpha-2 [K05077]
- Tnfrsf25 (116097089): tumor necrosis factor receptor superfamily member 25 isoform X1 [K05160]
- Tnfrsf14 (116097128): tumor necrosis factor receptor superfamily member 14 isoform X1 [K05152]
- Tnfrsf11a (116097162): tumor necrosis factor receptor superfamily member 11A [K05147]
- Tnfrsf4 (116097169): tumor necrosis factor receptor superfamily member 4 [K05142]
- Il6 (116097436): interleukin-6 [K05405]
- Inhbb (116097773): inhibin beta B chain [K22687]
- Ifngr1 (116097807): interferon gamma receptor 1 isoform X1 [K05132]
- Il20ra (116097809): interleukin-20 receptor subunit alpha isoform X1 [K05136]
- Lep (116098035): leptin [K05424]
- Bmp10 (116098227): bone morphogenetic protein 10 [K22670]
- Il17re (116098291): interleukin-17 receptor E [K05168]
- Gdf3 (116098319): growth/differentiation factor 3 [K22672]
- Cxcr4 (116098629): C-X-C chemokine receptor type 4 isoform X1 [K04189]
- Il12rb2 (116099025): interleukin-12 receptor subunit beta-2 isoform X1 [K05064]
- Il23r (116099026): interleukin-23 receptor isoform X1 [K05065]
- Il5ra (116099354): interleukin-5 receptor subunit alpha isoform X1 [K05067]
- Il17rc (116099401): interleukin-17 receptor C isoform X1 [K05166]
- Cxcl12 (116099458): stromal cell-derived factor 1 isoform X1 [K10031]
- Il17ra (116099509): interleukin-17 receptor A isoform X1 [K05164]
- Cd4 (116099586): T-cell surface glycoprotein CD4 [K06454]
- Cd27 (116099606): CD27 antigen isoform X1 [K05144]
- Ltbr (116099612): tumor necrosis factor receptor superfamily member 3 [K03159]
- Tnfrsf1a (116099614): tumor necrosis factor receptor superfamily member 1A [K03158]
- 116100323: interferon lambda 1 [K05447]
- Cxcl17 (116100415): C-X-C motif chemokine 17 [K22627]
- Il27 (116100906): interleukin-27 subunit alpha [K22629]
- 116100915: cardiotrophin 2 [K24382]
- Il11 (116101563): interleukin-11 [K05417]
- Tgfb1 (116101857): transforming growth factor beta-1 proprotein [K13375]
- Tnfsf18 (116102406): LOW QUALITY PROTEIN: tumor necrosis factor ligand superfamily member 18 [K05479]
- Il16 (116102512): pro-interleukin-16 isoform X1 [K22628]
- Relt (116102655): tumor necrosis factor receptor superfamily member 19L isoform X1 [K05156]
- Il4r (116102932): interleukin-4 receptor subunit alpha isoform X1 [K05071]
- Il21r (116102935): interleukin-21 receptor [K05075]
- Ctf1 (116103029): cardiotrophin-1 isoform X1 [K05422]
- Clcf1 (116103327): cardiotrophin-like cytokine factor 1 isoform X1 [K05421]
- Cntf (116103611): ciliary neurotrophic factor [K05420]
- Il33 (116103724): interleukin-33 isoform X1 [K12967]
- Fas (116103761): tumor necrosis factor receptor superfamily member 6 [K04390]
- Cxcl11 (116104496): C-X-C motif chemokine 11 isoform X1 [K12672]
- Cxcl10 (116104497): C-X-C motif chemokine 10 [K12671]
- Cxcl13 (116104575): C-X-C motif chemokine 13 [K10032]
- 116104586: interleukin 8 [K10030]
- Ccl26 (116104671): LOW QUALITY PROTEIN: C-C motif chemokine 26 [K21096]
